Vesicle trafficking > Golgi-ER retrograde trafficking > vesicle tethering > DSL1 tethering complex > component MIP1
Citrus clementina, MapMan bin assignment (PLAZA 5.0)

Identifier: 22.2.3.2.2
Parent bin: Vesicle trafficking > Golgi-ER retrograde trafficking > vesicle tethering > DSL1 tethering complex

Genes assigned to this bin (1):
- LOC18051401 (centromere/kinetochore protein zw10 homolog)
